Organism: Oryza sativa Kitaake
Source: MapMan bin assignment (PLAZA 5.0)

Apocytochrome component PetA (4):
OsKitaake02g155500, OsKitaake01g203600, OsKitaake08g089600, OsKitaake01g423101

Apocytochrome b component PetB (1):
OsKitaake01g354101

Rieske iron-sulfur component PetC (1):
OsKitaake07g186200

Component PetD/IV (2):
OsKitaake01g354200, OsKitaake12g068875

Component PetG/V (1):
OsKitaake08g088350

Component PetL/VI (2):
OsKitaake08g088825, OsKitaake07g188700

Component PetM/VII (1):
OsKitaake03g350800

Component PetN (1):
OsKitaake10g071350

Assembly (13):
OsKitaake01g368800 OsKitaake01g466900 OsKitaake01g485300 OsKitaake03g216100 OsKitaake03g351700 OsKitaake03g354000 OsKitaake04g288000 OsKitaake06g252700 OsKitaake10g163100 OsKitaake10g165833 OsKitaake11g025500 OsKitaake11g149900 OsKitaake12g029200

MapMan bin: Photosynthesis > photophosphorylation > cytochrome b6/f complex
Identifier: 1.1.2
Parent bin: Photosynthesis > photophosphorylation
Child terms with annotated genes: Photosynthesis > photophosphorylation > cytochrome b6/f complex > apocytochrome f component PetA (4); Photosynthesis > photophosphorylation > cytochrome b6/f complex > apocytochrome b component PetB (1); Photosynthesis > photophosphorylation > cytochrome b6/f complex > Rieske iron-sulfur component PetC (1); Photosynthesis > photophosphorylation > cytochrome b6/f complex > component PetD/IV (2); Photosynthesis > photophosphorylation > cytochrome b6/f complex > component PetG/V (1); Photosynthesis > photophosphorylation > cytochrome b6/f complex > component PetL/VI (2); Photosynthesis > photophosphorylation > cytochrome b6/f complex > component PetM/VII (1); Photosynthesis > photophosphorylation > cytochrome b6/f complex > component PetN (1); Photosynthesis > photophosphorylation > cytochrome b6/f complex > assembly (13)
